Pathway: Ribosome biogenesis in eukaryotes - Besnoitia besnoiti
KEGG pathway bbes03008
Organism: Besnoitia besnoiti (Eukaryotes > Protists > Alveolates > Apicomplexans)
The steps and any description are KEGG's general ones. This genome's genes are matched to them by orthology.
Only part of this genome's gene assignments is listed here.
Class: Genetic Information Processing > Translation

Genes:
- BESB_086170: 5.8S ribosomal RNA [K01986]
- BESB_001190: CMGC kinase, CK2 family [K03097; EC 2.7.11.1]
- BESB_002370: putative nucleolar GTP-binding protein 1 [K06943]
- BESB_009150: 18S rRNA biogenesis protein RCL1 protein [K11108]
- BESB_074530: putative 60S ribosomal protein L7a [K11129]
- BESB_039430: Nin one binding (NOB1) Zn-ribbon family protein [K11883]
- BESB_036660: Prp31-15.5k-U4 Snrna Complex family protein [K12845]
- BESB_065740: GNL3L/Grn1 GTPase [K14538]
- BESB_043940: putative rRNA-processing protein FCF1 [K14566]
